Ubiquinone and other terpenoid-quinone biosynthesis in Paeniclostridium sordellii SSCC26591
Subsystem of AGORA2 Paeniclostridium sordellii SSCC26591, a genome-scale metabolic model of Paeniclostridium sordellii SSCC26591, version 2.01. It holds 11 reactions and 1 gene.
Reactions are grouped by the subsystem they have in other AGORA2 strains.

- 2-Octaprenyl-6-methoxyphenol + 2 ATP + 3 H2O + NAD+ → 2-Octaprenyl-6-methoxy-1,4-benzoquinol + 2 ADP + 3 H+ + NADH + 2 phosphate in the cytoplasm. 2-octaprenyl-6-methoxyphenol hydroxylase (anaerobic) (EC 1.14.13.-), no gene assigned.
- 2-Octaprenyl-6-methoxy-1,4-benzoquinol + S-Adenosyl-L-methionine → 2-Octaprenyl-3-methyl-6-methoxy- 1,4-benzoquinol + S-Adenosyl-L-homocysteine + H+ in the cytoplasm. 2-Octaprenyl-6-methoxy-benzoquinol methylase (EC 2.1.1.201), no gene assigned.
- 2-Octaprenyl-3-methyl-6-methoxy- 1,4-benzoquinol + 2 ATP + 3 H2O + NAD+ → 2-Octaprenyl-3-methyl-5-hydroxy-6-methoxy-1,4-benzoquinol + 2 ADP + 3 H+ + NADH + 2 phosphate in the cytoplasm. 2-Octaprenyl-3-methyl-6-methoxy-1,4-benzoquinol hydroxylase (anaerobic) (EC 1.14.13.-), no gene assigned.
- 2-Octaprenyl-3-methyl-5-hydroxy-6-methoxy-1,4-benzoquinol + S-Adenosyl-L-methionine → S-Adenosyl-L-homocysteine + H+ + Ubiquinol-8 in the cytoplasm. 3-Dimethylubiquinonol 3-methyltransferase (EC 2.1.1.64), no gene assigned.
- S-Adenosyl-L-homocysteine + H+ + Menaquinone 7 → 2-Demethylmenaquinone 7 + S-Adenosyl-L-methionine in the cytoplasm. S-adenosylmethione:2-demthylmenaquinone methyltransferase (menaquinone 7), reversed (EC 2.1.1.163), no gene assigned.
- 2-Demethylmenaquinone 7 + CO2 + NADH + Diphosphate → 1,4-Dihydroxy-2-naphthoate + all-trans-Heptaprenyl diphosphate + NAD+ in the cytoplasm. 1,4-dihydroxy-2-naphthoate polyprenyltransferase (EC 2.5.1.74), no gene assigned.
- 1,4-Dihydroxy-2-naphthoate + H+ + all-trans-Octaprenyl diphosphate → 2-Demethylmenaquinol 8 + CO2 + Diphosphate in the cytoplasm. 1,4-dihydroxy-2-naphthoate octaprenyltransferase (EC 2.5.1.74), no gene assigned.
- 2-Demethylmenaquinol 8 + S-Adenosyl-L-methionine → S-Adenosyl-L-homocysteine + H+ + Menaquinol 8 in the cytoplasm. S-adenosylmethione:2-demthylmenaquinole methyltransferase (menaquinone 8) (EC 2.1.1.163), no gene assigned.
- S-Adenosyl-L-methionine + Demethylphylloquinone ⇌ S-Adenosyl-L-homocysteine + H+ + phylloquinone in the cytoplasm. 2-heptaprenyl-1,4-naphthoquinone methyltransferase (EC 2.1.1.163) (EC 2.1.1.-), encoded by Paeniclostridium_sordellii_SSCC26591__.RAST.CDS.310.
- 2-Demethylmenaquinone 8 + S-Adenosyl-L-methionine → S-Adenosyl-L-homocysteine + H+ + Menaquinone 8 in the cytoplasm. S-adenosylmethione:2-demthylmenaquinone methyltransferase (menaquinone 8), encoded by Paeniclostridium_sordellii_SSCC26591__.RAST.CDS.310.
- 2-Octaprenylphenol + 2 ATP + 3 H2O + NAD+ → 2-Octaprenyl-6-hydroxyphenol + 2 ADP + 3 H+ + NADH + 2 phosphate in the cytoplasm. 2-Octaprenylphenol hydroxylase (anaerobic), no gene assigned.